Organism: Zea mays
Source: MapMan bin assignment (MapMan store resource 537)

Genes assigned to this bin (3):
- LOC100280269 (putative cytochrome P450 superfamily protein)
- LOC100501848 (putative cytochrome P450 superfamily protein)
- LOC103649140 (cytokinin hydroxylase)

MapMan bin: Phytohormone action > cytokinin > biosynthesis > zeatin-type-cytokinin synthase (CYP735A)
Identifier: 11.4.1.2
Parent bin: Phytohormone action > cytokinin > biosynthesis
